Organism: Citrus sinensis
Source: SweetorangeCyc enzyme list, placed on PMN pathways by enzyme name (computationally predicted pathway/genome database)

Reactions in order:
1. D-glucopyranose 6-phosphate <=> α-D-glucopyranose 1-phosphate (EC 5.4.2.2)
   enzyme: phosphoglucomutase, encoded by ORANGE1.1G027629M.G, ORANGE1.1G006678M.G, ORANGE1.1G021442M.G, ORANGE1.1G023423M.G, ORANGE1.1G046205M.G, ORANGE1.1G012505M.G
2. dTTP + α-D-glucopyranose 1-phosphate + H+ => dTDP-α-D-glucose + diphosphate (EC 2.7.7.24)
   no enzyme is linked to this step in the database
3. dTDP-α-D-glucose => H2O + dTDP-4-dehydro-6-deoxy-α-D-glucopyranose (EC 4.2.1.46)
   enzyme: dTDP-glucose 4,6-dehydratase, encoded by ORANGE1.1G020797M.G
4. dTDP-4-dehydro-6-deoxy-α-D-glucopyranose => dTDP-4-dehydro-β-L-rhamnose (EC 5.1.3.13)
   enzyme: dTDP-4-dehydrorhamnose 3,5-epimerase, encoded by ORANGE1.1G022112M.G
5. dTDP-4-dehydro-β-L-rhamnose + NADPH + H+ => dTDP-β-L-rhamnose + NADP+ (EC 1.1.1.133)
   no enzyme is linked to this step in the database

Genes (8): ORANGE1.1G027629M.G, ORANGE1.1G006678M.G, ORANGE1.1G021442M.G, ORANGE1.1G023423M.G, ORANGE1.1G046205M.G, ORANGE1.1G012505M.G, ORANGE1.1G020797M.G, ORANGE1.1G022112M.G

The pathway described above is: dTDP-L-rhamnose biosynthesis

Identifier: DTDPRHAMSYN-PWY
Pathway class: dTDP-sugar Biosynthesis
Evidence in the reference record: experimental

Summary (from the reference record of this pathway):
β-L-rhamnopyranose is a deoxysugar that functions as a building block of the glycan component of the lipopolysaccharide present in ECA, the enterobacterial common antigen, and of the O-antigens of many bacterial species [PMID 11114506, 14670712]. L-rhamnose is also a component of the plant cell wall pectic polysaccharides rhamnogalacturonan type I and rhamnogalacturonan type II and is present in diverse plant secondary metabolites including anthocyanins, flavonoids and triterpenoids. L-rhamnose has also been observed in archaebacteria. For example, it is the terminal saccharide of the tetrasaccharide attached to the surface (S)-layer glycoprotein Asn-498 of the halophilic archaeon Haloferax volcanii [PMID 22029420, 24194539, 24831810]. Some bacteria such as the actinomycete Saccharopolyspora spinosa also utilize β-L-rhamnopyranose as a component of secondary metabolites (see spinosyn A biosynthesis for an example) [PMID 11544225] [PMID 19126547]. Like most deoxysugars, β-L-rhamnopyranose is synthesized in the activated form of a nucleotide sugar - dTDP-β-L-rhamnose. However, at least in some plants, such as mung bean (Vigna radiata), both dTDP-β-L-rhamnose and UDP-β-L-rhamnose act as sugar donors for the rhamnosylation of flavonoids [PMID 13864832]. Biosynthesis starts with α-D-glucopyranose 1-phosphate, which is activated by dTTP and converted to dTDP-4-dehydro-6-deoxy-α-D-glucopyranose in two steps. The first enzyme of the pathway, RmlA (RfbA) (EC 2.7.7.24), catalyzes the transfer of a thymidylmonophosphate nucleotide to α-D-glucopyranose 1-phosphate [PMID 11053865]. The second enzyme, RmlB (EC 4.2.1.46), catalyzes the oxidation of the C4 hydroxyl group of the sugar, followed by dehydration [PMID 10666612, 11243820]. These two steps are common in the synthesis of many modified sugars used for O-antigen synthesis (see superpathway of dTDP-glucose-derived O-antigen building blocks biosynthesis). dTDP-4-dehydro-6-deoxy-α-D-glucopyranose is then converted to dTDP-4-dehydro-β-L-rhamnose by the action of RmlC (EC 5.1.3.13) [PMID 10089454, 10802738]. In most organisms this enzyme only participates in β-L-rhamnopyranose production, although in some streptomyces species it also participates in synthesis of dTDP-4-O-demethyl-β-L-noviose (see dTDP-4-O-demethyl-β-L-noviose biosynthesis) [PMID 15752721]. The final enzyme of this pathway, EC 1.1.1.133, dTDP-4-dehydrorhamnose reductase, reduces the carbon at the 4th position, resulting in β-L-rhamnopyranose [PMID 10666586]. The pathway is ubiquitous and highly conserved in both Gram-positive and Gram-negative bacteria. It is also found in plants, fungi, and lower eukaryotes [PMID 27009306]. The last two enzymatic activities (epimerase and reductase) are performed in plants by one bifunctional enzyme, NRS/ER [PMID 15020741].
